7,8-dihydroneopterin triphosphate biosynthesis in Paraburkholderia lycopersici

Class: Cofactor biosynthesis. Proteins placed by automatic annotation (unreviewed entries).

Sub-pathway: 7,8-dihydroneopterin triphosphate from GTP
Step 1 of 1: GTP cyclohydrolase I (EC 3.5.4.16). Genes: folE (SAMN05421548_11352, A0A1G6RBC0), folE2 (SAMN05421548_12372, A0A1G6WQ67)
  GTP + H2O = 7,8-dihydroneopterin 3'-triphosphate + formate + H(+) [RHEA:17473]
